Ptbp2
Organism: Mus musculus (translated from human by orthology)
Evidence: text mining, prediction, high-throughput screens or automatic expansion of pathway diagrams; not curated as such by hand
Identifier: Q91Z31
Protein name: Polypyrimidine tract-binding protein 2

Text-mined or predicted regulation:
Cdk1 (Cyclin-dependent kinase 1) acts on Ptbp2 [NetworKIN; PMID 17570479]
Mapk1 (Mitogen-activated protein kinase 1) acts on Ptbp2 [NetworKIN; PMID 17570479]
Mapk14 (Mitogen-activated protein kinase 14) acts on Ptbp2 [NetworKIN; PMID 17570479]
Transcription factors without a cited paper, each regulates transcription of Ptbp2: Cebpa, Ctcf, Egr1, Ets1, Foxa1, Hnf4a [PAZAR, DoRothEA confidence D]; E2f1 [ENCODE-proximal]; E2f7 [ReMap, DoRothEA confidence D]; Mitf [ARACNe-GTEx, PAZAR, DoRothEA confidence D]; Smad4 [ARACNe-GTEx, ReMap, DoRothEA confidence C]
Phosphorylation at Ser27 by Cdk1 [KEA; PMID 17570479]; Mapk14 [KEA; PMID 17570479]
Phosphorylation at Ser308 by Cdk1 [KEA; PMID 17570479]; Mapk1 [KEA; PMID 17570479]; Mapk14 [KEA; PMID 17570479]